Coenzyme F420 biosynthesis in Halomicrobium mukohataei DSM 12286

Class: Cofactor biosynthesis. Proteins placed by automatic annotation (unreviewed entries).

Member: coenzyme F420-0:L-glutamate ligase (EC 6.3.2.31); coenzyme F420-1:gamma-L-glutamate ligase (EC 6.3.2.34). Genes: cofE (Hmuk_0342, C7NXP1)
  oxidized coenzyme F420-0 + GTP + L-glutamate = oxidized coenzyme F420-1 + GDP + phosphate + H(+) [RHEA:30555]
  oxidized coenzyme F420-1 + GTP + L-glutamate = oxidized coenzyme F420-2 + GDP + phosphate + H(+) [RHEA:30523]
Member: 2-phospho-L-lactate transferase (EC 2.7.8.28). Genes: cofD (Hmuk_2581, C7NYZ8)
  (2S)-lactyl-2-diphospho-5'-guanosine + 7,8-didemethyl-8-hydroxy-5-deazariboflavin = oxidized coenzyme F420-0 + GMP + H(+) [RHEA:63444]
